MapMan bin: Protein biosynthesis > organelle machinery > mitochondrial ribosome biogenesis > large ribosomal subunit proteome > component uL17m
Species: Cucumis sativus
Database: MapMan bin assignment (MapMan store resource 536)
Identifier: 17.6.1.2.15
Parent bin: Protein biosynthesis > organelle machinery > mitochondrial ribosome biogenesis > large ribosomal subunit proteome

Genes assigned to this bin (1):
- csav3_6g041770
